Organism: Paragemmobacter aquarius. Proteins placed by automatic annotation (unreviewed entries).

Sub-pathway: CDP-diacylglycerol from sn-glycerol 3-phosphate
Step 1 of 3: glycerol-3-phosphate 1-O-acyltransferase (EC 2.3.1.15). Genes: HYN69_12815 (A0A2S0UNA0)
  sn-glycerol 3-phosphate + an acyl-CoA = a 1-acyl-sn-glycero-3-phosphate + CoA [RHEA:15325]
Step 3 of 3: phosphatidate cytidylyltransferase (EC 2.7.7.41). Genes: HYN69_09450 (A0A2S0ULM5)
  a 1,2-diacyl-sn-glycero-3-phosphate + CTP + H(+) = a CDP-1,2-diacyl-sn-glycerol + diphosphate [RHEA:16229]

Pathway: CDP-diacylglycerol biosynthesis (phospholipid metabolism) in Paragemmobacter aquarius.
